PHAs Metabolism in Marinobacter adhaerens HP15
Subsystem of EMBL GEMs Marinobacter adhaerens HP15, a genome-scale metabolic model of Marinobacter adhaerens HP15. It holds 24 reactions and 2 genes.
The model file names no subsystems; reactions are grouped by the subsystem or pathway that their identifiers have in BiGG, VMH, KEGG or MetaCyc, so a group may be only a fragment of its pathway.

1. 3 Hydroxyacyl ACPCoA Transacylase
   (R)-3-Hydroxydecanoyl-[acyl-carrier protein] + Coenzyme A ⇌ Acyl carrier protein + (R)-Hydroxydecanoyl-CoA  (cytosol)

2. 3 Hydroxyacyl ACPCoA Transacylase
   (R)-3-Hydroxydodecanoyl-[acyl-carrier protein] + Coenzyme A ⇌ Acyl carrier protein + (R)-3-Hydroxydodecanoyl-CoA  (cytosol)

3. 3 Hydroxyacyl ACPCoA Transacylase
   (R)-3-Hydroxytetradecanoyl-[acyl-carrier protein] + Coenzyme A ⇌ Acyl carrier protein + (R)-3-hydroxytetradecanoyl-coa  (cytosol)

4. 3 Hydroxyacyl ACPCoA Transacylase
   (R)-3-Hydroxyhexanoyl-[acyl-carrier protein] + Coenzyme A ⇌ Acyl carrier protein + (R)-Hydroxyhexanoyl-CoA  (cytosol)

5. 3 Hydroxyacyl ACPCoA Transacylase
   (R)-3-Hydroxyoctanoyl-[acyl-carrier protein] + Coenzyme A ⇌ Acyl carrier protein + (R)-Hydroxyoctanoyl-CoA  (cytosol)

6. PHAPC80
   (R)-Hydroxyoctanoyl-CoA + Medium-chain length Polyhydroxyalkanoate growing. → Coenzyme A + C8:0-Medium-chain length Polyhydroxyalkanoate.  (cytosol)
   Genes: KQ249_RS18010

7. DPHAPC80
   Coenzyme A + C8:0-Medium-chain length Polyhydroxyalkanoate. → (R)-Hydroxyoctanoyl-CoA + Medium-chain length Polyhydroxyalkanoate growing.  (cytosol)

8. 3R  3 Hydroxyacyl CoANADP oxidoreductase, EC 1.1.1.36
   3-Oxooctanoyl-CoA + H+ + Nicotinamide adenine dinucleotide phosphate - reduced ⇌ Nicotinamide adenine dinucleotide phosphate + (R)-Hydroxyoctanoyl-CoA  (cytosol)
   Genes: fabG

9. PHAPC100
   (R)-Hydroxydecanoyl-CoA + Medium-chain length Polyhydroxyalkanoate growing. → Coenzyme A + C10:0-Medium-chain length Polyhydroxyalkanoate.  (cytosol)
   Genes: KQ249_RS18010

10. DPHAPC100
   Coenzyme A + C10:0-Medium-chain length Polyhydroxyalkanoate. → (R)-Hydroxydecanoyl-CoA + Medium-chain length Polyhydroxyalkanoate growing.  (cytosol)

11. 3R  3 Hydroxyacyl CoANADP oxidoreductase, EC 1.1.1.36
   3-Oxodecanoyl-CoA + H+ + Nicotinamide adenine dinucleotide phosphate - reduced ⇌ Nicotinamide adenine dinucleotide phosphate + (R)-Hydroxydecanoyl-CoA  (cytosol)
   Genes: fabG

12. PHAPC120
   (R)-3-Hydroxydodecanoyl-CoA + Medium-chain length Polyhydroxyalkanoate growing. → Coenzyme A + C12:0-Medium-chain length Polyhydroxyalkanoate.  (cytosol)
   Genes: KQ249_RS18010

13. DPHAPC120
   Coenzyme A + C12:0-Medium-chain length Polyhydroxyalkanoate. → (R)-3-Hydroxydodecanoyl-CoA + Medium-chain length Polyhydroxyalkanoate growing.  (cytosol)

14. R  Hydroxyacyl CoANADP oxidoreductase
   3-Oxododecanoyl-CoA + H+ + Nicotinamide adenine dinucleotide phosphate - reduced ⇌ Nicotinamide adenine dinucleotide phosphate + (R)-3-Hydroxydodecanoyl-CoA  (cytosol)
   Genes: fabG

15. PHAPC121
   (R)-Hydroxydodecanoyl-5-en-CoA + Medium-chain length Polyhydroxyalkanoate growing. → Coenzyme A + C12:1-Medium-chain length Polyhydroxyalkanoate.  (cytosol)
   Genes: KQ249_RS18010

16. DPHAPC121
   Coenzyme A + C12:1-Medium-chain length Polyhydroxyalkanoate. → (R)-Hydroxydodecanoyl-5-en-CoA + Medium-chain length Polyhydroxyalkanoate growing.  (cytosol)

17. PHAPC140
   (R)-3-hydroxytetradecanoyl-coa + Medium-chain length Polyhydroxyalkanoate growing. → Coenzyme A + C14:0-Medium-chain length Polyhydroxyalkanoate.  (cytosol)
   Genes: KQ249_RS18010

18. DPHAPC140
   Coenzyme A + C14:0-Medium-chain length Polyhydroxyalkanoate. → (R)-3-hydroxytetradecanoyl-coa + Medium-chain length Polyhydroxyalkanoate growing.  (cytosol)

19. 3R  3 Hydroxyacyl CoANADP oxidoreductase, EC 1.1.1.36
   3-Oxotetradecanoyl-CoA + H+ + Nicotinamide adenine dinucleotide phosphate - reduced ⇌ Nicotinamide adenine dinucleotide phosphate + (R)-3-hydroxytetradecanoyl-coa  (cytosol)
   Genes: fabG

20. PHAPC141
   (R)-3-hydroxy-cis-myristol-7-eoyl-CoA + Medium-chain length Polyhydroxyalkanoate growing. → Coenzyme A + C14:1-Medium-chain length Polyhydroxyalkanoate.  (cytosol)
   Genes: KQ249_RS18010

21. DPHAPC141
   Coenzyme A + C14:1-Medium-chain length Polyhydroxyalkanoate. → (R)-3-hydroxy-cis-myristol-7-eoyl-CoA + Medium-chain length Polyhydroxyalkanoate growing.  (cytosol)

22. PHAPC60
   (R)-Hydroxyhexanoyl-CoA + Medium-chain length Polyhydroxyalkanoate growing. → Coenzyme A + C6:0-Medium-chain length Polyhydroxyalkanoate  (cytosol)
   Genes: KQ249_RS18010

23. DPHAPC60
   Coenzyme A + C6:0-Medium-chain length Polyhydroxyalkanoate → (R)-Hydroxyhexanoyl-CoA + Medium-chain length Polyhydroxyalkanoate growing.  (cytosol)

24. 3R  3 Hydroxyacyl CoANADP oxidoreductase, EC 1.1.1.36
   3-Oxohexanoyl-CoA + H+ + Nicotinamide adenine dinucleotide phosphate - reduced ⇌ Nicotinamide adenine dinucleotide phosphate + (R)-Hydroxyhexanoyl-CoA  (cytosol)
   Genes: fabG